Organism: Nitrobacter vulgaris. Proteins placed by automatic annotation (unreviewed entries).

Sub-pathway: L-homocysteine from S-adenosyl-L-homocysteine
Step 1 of 1: adenosylhomocysteinase (EC 3.13.2.1). Genes: ahcY (B2M20_12625, A0A1V4HXV5)
  S-adenosyl-L-homocysteine + H2O = L-homocysteine + adenosine [RHEA:21708]

Pathway: L-homocysteine biosynthesis (amino-acid biosynthesis) in Nitrobacter vulgaris.
